glutamate removal from folates

Organism: Catharanthus roseus
Source: CroseusCyc enzyme list, placed on PMN pathways by enzyme name (computationally predicted pathway/genome database)

Identifier: PWY-2161B
Pathway class: Folate Biosynthesis
Evidence in the reference record: computational

Summary (from the reference record of this pathway):
General Background Folates are required in a variety of reactions (known as one-carbon metabolism) in both bacterial and mammalian tissues, where they act as carriers of one-carbon units in various oxidation states. These one-carbon units are utilized in the biosynthesis of various cellular components, including glycine, methionine, formylmethionine, thymidylate, pantothenate and purine nucleotides. During folate biosynthesis the enzyme EC 6.3.2.12, dihydrofolate synthase, adds an L-glutamate residue to 7,8-dihydropteroate, resulting in 7,8-dihydrofolate monoglutamate, also known as H2PteGlu1. This molecule in turn is reduced by dihydrofolate reductase to tetrahydropteroyl mono-L-glutamate (tetrahydrofolate, H4PteGlu1, or THF) (see superpathway of tetrahydrofolate biosynthesis and salvage). THF can then be converted to several other folate molecules [PMID 11501996] (see folate transformations I). However, most folate molecules are further modified in cells by successive additions of L-glutamate residues, forming folate polyglutamates (or folylpoly-γ-glutamates) (see folate polyglutamylation). Most of the glutamate residues are added by γ-carboxy-linked polyglutamylation via an amide linkage to the γ-carboxylate group of the folate or folate derivative. Since these isopeptide bonds are different from the more common α-carboxyl-linked amide bonds, they are not hydrolyzed by most peptidases or proteases. About This Pathway As vertebrates are not able to synthesize folate in vivo, they are absolutely dependent on nutritional sources, making folate a vitamin. Food folates exist mainly as the polyglutamylated forms N5-methyl-tetrahydrofolate (N5-methyl-H4PteGlun) and N10-formyl-tetrahydrofolate (N10-formyl-H4PteGlun) [PMID 405403]. In animals, during the absorption of food folates, which are usually polyglutamylated, the folate derivatives are hydrolyzed to a mono-glutamate level prior to transport by the enzyme EC 3.4.19.9, γ-glutamyl hydrolase. The monoglutamylated forms are then metabolized within the enterocyte into N5-methyl-tetrahydropteroyl mono-L-glutamate. This monoglutamyl folate coenzyme is the plasma form of the vitamin [PMID 13906633, 2736319], and is transported to peripheral tissues where it is demethylated by the vitamin B12-dependent EC 2.1.1.13, methionine synthase, to monoglutamyl tetrahydrofolate (H4PteGlu1). γ-Glutamyl hydrolases were characterized from multiple sources, and exhibit either endo- or exopeptidase activity, depending on the organism and tissue of origin [PMID 6547136]. In mammals they are often lysosomal with an acidic pH optimum [PMID 2174100]. The enzyme is often sulfhydryl and zinc dependent [PMID 2867095, 2341911], may be heavily glycosylated [PMID 1150668, 8343522], and has molecular mass between 50 and 150 kDa.

Steps:
1. a tetrahydrofolate + n-1 H2O => 5,6,7,8-tetrahydrofolate + n-1 L-glutamate (EC 3.4.19.9; RXN-3741)
   enzyme: Folatepolyglutamate(n), encoded by CRO_133365

Genes (1): CRO_133365
